Organism: Chenopodium quinoa
Source: MapMan bin assignment (MapMan store resource 546)

Genes assigned to this bin (7):
aur62002150-ra, aur62005441-ra, aur62018397-ra, aur62021047-ra, aur62024300-ra, aur62031689-ra, aur62032570-ra

MapMan bin: Cell wall organisation > lignin > monolignol biosynthesis > p-coumaroyl shikimate/quinate 3'-hydroxylase (C3'H)
Identifier: 21.6.1.2
Parent bin: Cell wall organisation > lignin > monolignol biosynthesis
